Gluconeogenesis in Pectobacterium fontis

Class: Carbohydrate biosynthesis. Proteins placed by automatic annotation (unreviewed entries).

Member: pyruvate, water dikinase (EC 2.7.9.2). Genes: OI69_14290 (A0A7V8L4G7)
  pyruvate + ATP + H2O = phosphoenolpyruvate + AMP + phosphate + 2 H(+) [RHEA:11364]
Member: glucose-6-phosphate isomerase (EC 5.3.1.9). Genes: pgi (OI69_05420, A0A7V8IKG6)
  alpha-D-glucose 6-phosphate = beta-D-fructose 6-phosphate [RHEA:11816]
Member: triose-phosphate isomerase (EC 5.3.1.1). Genes: tpiA (OI69_11220, A0A7V8IIN4), OI69_08410 (A0A7V8L6H5)
  D-glyceraldehyde 3-phosphate = dihydroxyacetone phosphate [RHEA:18585]
Member: phosphoenolpyruvate carboxykinase (ATP) (EC 4.1.1.49). Genes: pckA (OI69_05255, A0A7V8IKL5)
  oxaloacetate + ATP = phosphoenolpyruvate + ADP + CO2 [RHEA:18617]
